Solute transport > carrier-mediated transport > APC superfamily > potassium cation transporter (HAK/KUP/KT)
Pisum sativum, MapMan bin assignment (PLAZA 5.0)

Identifier: 24.2.3.11
Parent bin: Solute transport > carrier-mediated transport > APC superfamily

Genes assigned to this bin (21):
Psat1g216640 Psat4g167040 Psat1g149400 Psat3g023160 Psat5g069040 Psat2g056080 Psat1g149320 Psat1g059600 Psat1g149360 Psat7g083040 Psat4g076320 Psat0s2870g0040 Psat5g178320 Psat6g114320 Psat2g105720 Psat2g058480 Psat4g124800 Psat7g000800 Psat3g023880 Psat7g029040 Psat7g088920
